Pathway: Exopolysaccharide biosynthesis - Campylobacter jejuni subsp. jejuni NCTC 11168 = ATCC 700819
KEGG pathway cje00543
Organism: Campylobacter jejuni subsp. jejuni NCTC 11168 = ATCC 700819 (Prokaryotes > Bacteria > Campylobacterota > Campylobacter)
Genes are placed on KEGG's reference pathway by orthology. The organism may not use every step.
Class: Metabolism > Glycan biosynthesis and metabolism

[Genes]
cysE (Cj0763c): serine acetyltransferase [K00640; EC 2.3.1.30]
